Dimethylallyl diphosphate biosynthesis in Vreelandella andesensis

Class: Isoprenoid biosynthesis. Proteins placed by automatic annotation (unreviewed entries).

Sub-pathway: dimethylallyl diphosphate from (2E)-4-hydroxy-3-methylbutenyl diphosphate
Step 1 of 1: 4-hydroxy-3-methylbut-2-enyl diphosphate reductase (EC 1.17.7.4). Genes: ispH (ELY33_17645, A0A3S0YNY9)
  isopentenyl diphosphate + 2 oxidized [2Fe-2S]-[ferredoxin] + H2O = (2E)-4-hydroxy-3-methylbut-2-enyl diphosphate + 2 reduced [2Fe-2S]-[ferredoxin] + 2 H(+) [RHEA:24488]
  dimethylallyl diphosphate + 2 oxidized [2Fe-2S]-[ferredoxin] + H2O = (2E)-4-hydroxy-3-methylbut-2-enyl diphosphate + 2 reduced [2Fe-2S]-[ferredoxin] + 2 H(+) [RHEA:24825]

Sub-pathway: dimethylallyl diphosphate from isopentenyl diphosphate
Step 1 of 1: isopentenyl-diphosphate Delta-isomerase (EC 5.3.3.2). Genes: idi (ELY33_14915, A0A433KFW8)
  isopentenyl diphosphate = dimethylallyl diphosphate [RHEA:23284]
